# Carbon fixation pathways in prokaryotes - Mameliella alba
KEGG pathway malu00720
Organism: Mameliella alba (Prokaryotes > Bacteria > Alphaproteobacteria > Mameliella)
Projected from a reference pathway through KEGG orthologs, so not all of it need apply to this organism.
Class: Metabolism > Energy metabolism

Carbon fixation is an important pathway for autotrophs living in various environments. Plants and cyanobacteria fix CO2 as organic compounds using solar energy mainly by the reductive pentose phosphate cycle (also called Calvin cycle, Calvin-Benson cycle, or Calvin-Benson-Bassham cycle). There are, at least, five additional carbon fixation pathways known to exist in autotrophic bacteria and archaea, which differ in reducing compounds, energy source, and oxygen sensitivity of enzymes. (i) The reductive citric acid cycle (Arnon-Buchanan cycle) is found in microaerophiles and anaerobes, such as green sulfur bacteria. In one complete turn of this cycle, four molecules of CO2 are fixed by the enzymes that are sensitive to oxygen, resulting in the production of one molecule of oxaloacetate, which is itself an intermediate of the cycle. (ii) The reductive acetyl-CoA pathway (Wood-Ljungdahl pathway) is found in strictly anaerobic bacteria and archaea (Proteobacteria, Planctomycetes, Spirochaetes, and Euryarchaeota), some of which are methane-forming. A bifunctional enzyme, carbon monoxide dehydrogenase/acetyl-CoA synthase, catalyzes the reactions from CO2 to CO and from CO2 to a methyl group, and then to generate acetyl-CoA. (iii) The 3-hydroxypropionate bicycle is found in some green non-sulphur bacteria of the family Chloroflexaceae. In one complete turn of this bicycle, three molecules of bicarbonate are converted into one molecule of pyruvate. In addition, this bicycle provides the secondary benefit of useful intermediates for biosynthesis: acetyl-CoA, glyoxylate, and succinyl-CoA. (iv) The hydroxypropionate-hydroxybutyrate cycle is found in aerobic Crenarchaeota, Acidianus, Metallosphaera, and Sulfolobales. Some of the intermediates and the carboxylation reactions are the same as in the 3-hydroxypropionate bicycle. One complete turn of this cycle generates two molecules of acetyl-CoA, one of which is reutilized in the the cycle and the other is removed for cell material biosynthesis. (v) The dicarboxylate-hydroxybutyrate cycle was named after its intermediates: succinate (a kind of dicarboxylate) and hydroxybutyrate. This cycle has been found only in Ignicoccus hospitals, a strictly anaerobic hyperthermophilic archaea. Recent genome study suggests that this cycle may exist in Desulfurococcales (to which Ignicoccus belongs) and Thermoproteales (a taxon close to the origin of archaea). The first half of the cycle, from acetyl-CoA to succinate-CoA, corresponds to the reductive citric acid cycle and the latter half of the cycle, from succinate-CoA to two molecules of acetyl-CoA, corresponds to the hydroxypropionate-hydroxybutyrate cycle.

## Phosphate acetyltransferase-acetate kinase pathway, acetyl-CoA => acetate (module M00579, complete in this genome)
1) Acetyl-CoA <=> Acetyl phosphate. Acetyl-CoA + Orthophosphate <=> CoA + Acetyl phosphate (R00230, EC 2.3.1.8). Catalysed by phosphate acetyltransferase: pta (KU6B_52930).
2) Acetyl phosphate <=> Acetate. ATP + Acetate <=> ADP + Acetyl phosphate (R00315, EC 2.7.2.1). Catalysed by acetate kinase: ackA_1 (KU6B_19340), ackA_2 (KU6B_52940).

## 3-Hydroxypropionate bi-cycle (module M00376, partly present)
1) Acetyl-CoA => Malonyl-CoA. ATP + Acetyl-CoA + HCO3- <=> ADP + Orthophosphate + Malonyl-CoA (R00742, EC 6.4.1.2). Catalysed by acetyl-CoA carboxylase, biotin carboxylase subunit: KU6B_10950; acetyl-CoA carboxylase carboxyl transferase subunit alpha: accA (KU6B_08920); acetyl-CoA carboxylase carboxyl transferase subunit beta: accD (KU6B_02070).
2) Malonyl-CoA => 3-Oxopropanoate. Reaction R00740. No gene is listed for this step.
3) 3-Oxopropanoate => 3-Hydroxypropanoate. Reaction R09289. No gene is listed for this step.
4) 3-Hydroxypropanoate => 3-Hydroxypropionyl-CoA. Reaction R09286. No gene is listed for this step.
5) 3-Hydroxypropionyl-CoA => Propenoyl-CoA. Reaction R03045. No gene is listed for this step.
6) Propenoyl-CoA => Propanoyl-CoA. Reaction R00919. No gene is listed for this step.
7) Propanoyl-CoA => (S)-Methylmalonyl-CoA. Reaction R01859. No gene is listed for this step.
8) (S)-Methylmalonyl-CoA => (R)-Methylmalonyl-CoA. (R)-Methylmalonyl-CoA <=> (S)-Methylmalonyl-CoA (R02765, EC 5.1.99.1). Catalysed by methylmalonyl-CoA/ethylmalonyl-CoA epimerase: KU6B_51770.
9) (R)-Methylmalonyl-CoA <=> Succinyl-CoA (R00833, EC 5.4.99.2). Catalysed by methylmalonyl-CoA mutase: KU6B_18340; methylmalonyl-CoA mutase, C-terminal domain: KU6B_18350.
10) Succinyl-CoA => Succinate. Reaction R00406. No gene is listed for this step.
11) Succinate <=> Fumarate. Quinone + Succinate <=> Hydroquinone + Fumarate (R02164, EC 1.3.5.1). Catalysed by succinate dehydrogenase flavoprotein subunit: sdhA (KU6B_41770); succinate dehydrogenase iron-sulfur subunit: sdhB (KU6B_41740); succinate dehydrogenase cytochrome b subunit: KU6B_41790; succinate dehydrogenase membrane anchor subunit: KU6B_41780.
12) Fumarate <=> (S)-Malate. (S)-Malate <=> Fumarate + H2O (R01082, EC 4.2.1.2). Catalysed by fumarate hydratase subunit alpha: fumA (KU6B_56090); fumarate hydratase subunit beta: fumB (KU6B_56080); fumarate hydratase, class II: KU6B_26610.
13) (S)-Malate => L-Malyl-CoA. Reaction R00406. No gene is listed for this step.
14) L-Malyl-CoA <=> Acetyl-CoA + Glyoxylate (R00473, EC 4.1.3.24). Catalysed by malyl-CoA/(S)-citramalyl-CoA lyase: mcl1 (KU6B_08980), KU6B_14460, KU6B_40050.
15) From the product of step 6: Propanoyl-CoA => L-erythro-3-Methylmalyl-CoA. Propanoyl-CoA + Glyoxylate <=> L-erythro-3-Methylmalyl-CoA (R00934, EC 4.1.3.24). Catalysed by malyl-CoA/(S)-citramalyl-CoA lyase: mcl1, KU6B_14460, KU6B_40050.
16) L-erythro-3-Methylmalyl-CoA => 2-Methylfumaryl-CoA. L-erythro-3-Methylmalyl-CoA <=> 2-Methylfumaryl-CoA + H2O (R05076, EC 4.2.1.148). Catalysed by 2-methylfumaryl-CoA hydratase: mch (KU6B_41810).
17) 2-Methylfumaryl-CoA <=> 3-Methylfumaryl-CoA (R09283, EC 5.4.1.3). Catalysed by 2-methylfumaryl-CoA isomerase: mct (KU6B_14500).
18) 3-Methylfumaryl-CoA => (3S)-Citramalyl-CoA. 3-Methylfumaryl-CoA + H2O <=> (3S)-Citramalyl-CoA (R09282, EC 4.2.1.153). Catalysed by 3-methylfumaryl-CoA hydratase: KU6B_14490, meh (KU6B_52380).
19) (3S)-Citramalyl-CoA <=> Acetyl-CoA + Pyruvate (R00237, EC 4.1.3.25). Catalysed by malyl-CoA/(S)-citramalyl-CoA lyase: mcl1, KU6B_14460, KU6B_40050.

## Reductive citrate cycle (Arnon-Buchanan cycle) (module M00173, partly present)
1) Acetyl-CoA => Pyruvate. Reaction R01196 or R10866. No gene is listed for this step.
2) Pyruvate => Phosphoenolpyruvate. ATP + Pyruvate + H2O <=> AMP + Phosphoenolpyruvate + Orthophosphate (R00199, EC 2.7.9.2). Catalysed by pyruvate, water dikinase: ppsA (KU6B_04070). Alternatively: ATP + Pyruvate + Orthophosphate <=> AMP + Phosphoenolpyruvate + Diphosphate (R00206, EC 2.7.9.1). Catalysed by pyruvate, orthophosphate dikinase: ppdK (KU6B_18560).
3) Phosphoenolpyruvate => Oxaloacetate. Orthophosphate + Oxaloacetate <=> H2O + Phosphoenolpyruvate + CO2 (R00345, EC 4.1.1.31). Catalysed by phosphoenolpyruvate carboxylase: KU6B_39980.
* Alternative to steps 2-3: Pyruvate => Oxaloacetate. ATP + Pyruvate + HCO3- <=> ADP + Orthophosphate + Oxaloacetate (R00344, EC 6.4.1.1). Catalysed by pyruvate carboxylase: pyc (KU6B_17980).
4) Oxaloacetate => (S)-Malate. (S)-Malate + NAD+ <=> Oxaloacetate + NADH + H+ (R00342, EC 1.1.1.37). Catalysed by malate dehydrogenase: mdh (KU6B_41870).
5) (S)-Malate <=> Fumarate. Reaction R01082 (fumA, fumB, KU6B_26610), as in step 12 of module M00376.
6) Fumarate <=> Succinate. Reaction R02164 (sdhA, sdhB, KU6B_41790, KU6B_41780), as in step 11 of module M00376.
7) Succinate => Succinyl-CoA. ATP + Succinate + CoA <=> ADP + Orthophosphate + Succinyl-CoA (R00405, EC 6.2.1.5). Catalysed by succinyl-CoA synthetase alpha subunit: sucD (KU6B_41920); succinyl-CoA synthetase beta subunit: sucC_3 (KU6B_41880).
8) Succinyl-CoA => 2-Oxoglutarate. Reaction R01197. No gene is listed for this step.
9) 2-Oxoglutarate => Isocitrate. Isocitrate + NADP+ <=> 2-Oxoglutarate + CO2 + NADPH + H+ (R00267, EC 1.1.1.42). Catalysed by isocitrate dehydrogenase: icd_1 (KU6B_00110), icd_2 (KU6B_27750).
10) Isocitrate => cis-Aconitate. Isocitrate <=> cis-Aconitate + H2O (R01900, EC 4.2.1.3). Catalysed by aconitate hydratase: KU6B_20160.
11) cis-Aconitate => Citrate. Citrate <=> cis-Aconitate + H2O (R01325, EC 4.2.1.3). Catalysed by aconitate hydratase: KU6B_20160.
12) Citrate => (3S)-Citryl-CoA. Reaction R01322. No gene is listed for this step.
13) (3S)-Citryl-CoA => Oxaloacetate + Acetyl-CoA. Reaction R00354. No gene is listed for this step.

## Further reactions
* Acetoacetyl-CoA => Acetyl-CoA. 2 Acetyl-CoA <=> CoA + Acetoacetyl-CoA (R00238, EC 2.3.1.9). Catalysed by acetyl-CoA C-acetyltransferase: KU6B_01000, KU6B_12730, KU6B_38000, KU6B_42780, KU6B_42790, KU6B_45610, KU6B_49090.
* Formate + Tetrahydrofolate => 10-Formyltetrahydrofolate. Tetrahydrofolate + Formate + ATP <=> ADP + Orthophosphate + 10-Formyltetrahydrofolate (R00943, EC 6.3.4.3). Catalysed by formate--tetrahydrofolate ligase: fhs_1 (KU6B_09190), fhs_2 (KU6B_40160).
* 10-Formyltetrahydrofolate => 5,10-Methenyltetrahydrofolate. 5,10-Methenyltetrahydrofolate + H2O <=> 10-Formyltetrahydrofolate + H+ (R01655, EC 3.5.4.9). Catalysed by methylenetetrahydrofolate dehydrogenase (NADP+) / methenyltetrahydrofolate cyclohydrolase: folD_1 (KU6B_09220), KU6B_40130, folD_2 (KU6B_40150).
* 5,10-Methenyltetrahydrofolate => 5,10-Methylenetetrahydrofolate. 5,10-Methylenetetrahydrofolate + NADP+ <=> 5,10-Methenyltetrahydrofolate + NADPH (R01220, EC 1.5.1.5). Catalysed by methylenetetrahydrofolate dehydrogenase (NADP+) / methenyltetrahydrofolate cyclohydrolase: folD_1, KU6B_40130, folD_2.
* 5,10-Methylenetetrahydrofolate => 5-Methyltetrahydrofolate. 5-Methyltetrahydrofolate + NAD+ <=> 5,10-Methylenetetrahydrofolate + NADH + H+ (R07168, EC 1.5.1.54). Catalysed by methylenetetrahydrofolate reductase (NADH): metF (KU6B_17400), KU6B_25990, KU6B_49010.
* Acetate => Acetyl-CoA. ATP + Acetate + CoA <=> AMP + Diphosphate + Acetyl-CoA (R00235, EC 6.2.1.1). Catalysed by acetyl-CoA synthetase: acsA_1 (KU6B_10980), acsA_2 (KU6B_14010), KU6B_23420, KU6B_33370.

## Modules complete in this genome
* Phosphate acetyltransferase-acetate kinase pathway, acetyl-CoA => acetate (M00579)
